Organism: Enterococcus aquimarinus. Proteins placed by automatic annotation (unreviewed entries).

Sub-pathway: D-ribose 5-phosphate from D-ribulose 5-phosphate (non-oxidative stage)
Step 1 of 1: ribose-5-phosphate isomerase (EC 5.3.1.6). Genes: rpiA (RU93_GL001107, A0A1L8QWP4)
  aldehydo-D-ribose 5-phosphate = D-ribulose 5-phosphate [RHEA:14657]

Sub-pathway: D-ribulose 5-phosphate from D-glucose 6-phosphate (oxidative stage)
Step 1 of 3: glucose-6-phosphate dehydrogenase (NADP(+)) (EC 1.1.1.49); glucose-6-phosphate dehydrogenase [NAD(P)(+)] (EC 1.1.1.363). Genes: zwf (RU93_GL002266, A0A1L8QRV3)
  D-glucose 6-phosphate + NADP(+) = 6-phospho-D-glucono-1,5-lactone + NADPH + H(+) [RHEA:15841]
Step 3 of 3: phosphogluconate dehydrogenase (NADP(+)-dependent, decarboxylating) (EC 1.1.1.44). Genes: RU93_GL000860 (A0A1L8QP23)
  6-phospho-D-gluconate + NADP(+) = D-ribulose 5-phosphate + CO2 + NADPH [RHEA:10116]

Pathway: pentose phosphate pathway (carbohydrate degradation) in Enterococcus aquimarinus.
